Propanoate degradation in Pandoraea iniqua

Class: Organic acid metabolism. Proteins placed by automatic annotation (unreviewed entries).

Member: aconitate hydratase (EC 4.2.1.3); 2-methylcitrate dehydratase (EC 4.2.1.79). Genes: PIN31115_02953 (A0A5E4VZF2)
  citrate = D-threo-isocitrate [RHEA:10336]
  (2S,3S)-2-methylcitrate = 2-methyl-cis-aconitate + H2O [RHEA:17725]
Member: aconitate hydratase (EC 4.2.1.3); 2-methylisocitrate dehydratase (EC 4.2.1.99). Genes: PIN31115_02907 (A0A5E4VYJ3)
  citrate = D-threo-isocitrate [RHEA:10336]
  (2S,3R)-3-hydroxybutane-1,2,3-tricarboxylate = 2-methyl-cis-aconitate + H2O [RHEA:17941]
Member: methylisocitrate lyase (EC 4.1.3.30). Genes: prpB (PIN31115_02957, A0A5E4VZ29)
  (2S,3R)-3-hydroxybutane-1,2,3-tricarboxylate = pyruvate + succinate [RHEA:16809]
